Tetrahydrofolate biosynthesis in Methylogaea oryzae

Class: Cofactor biosynthesis. Proteins placed by automatic annotation (unreviewed entries).

Sub-pathway: 5,6,7,8-tetrahydrofolate from 7,8-dihydrofolate
Step 1 of 1: dihydrofolate reductase (EC 1.5.1.3). Genes: folA (MoryE10_00070, A0A8D5AGN9)
  (6S)-5,6,7,8-tetrahydrofolate + NADP(+) = 7,8-dihydrofolate + NADPH + H(+) [RHEA:15009]

Not placed at a step:
Other members. Genes: folK-1 (MoryE10_10150, A0A8D5AJ49), folK-2 (MoryE10_31920, A0A8D5ALX6)
